One subsystem of Chaetoceros_gracilis (zimmermann-kogadeeva-group/Practical_Metabolic_modelling), a genome-scale metabolic model of Chaetoceros neogracilis: 3 reactions and 4 genes.
The model file names no subsystems; reactions are grouped by the subsystem or pathway that their identifiers have in BiGG, VMH, KEGG or MetaCyc, so a group may be only a fragment of its pathway.

reaction | equation | compartment | EC | gene rule | PMID
Isocitrate lyase | Isocitrate => Succinate + Glyoxylate | cytosol | 4.1.3.1 | g7594_t1 | -
(3R)-3-Hydroxybutanoyl-CoA hydro-lyase | (R)-3-Hydroxybutyryl-CoA <=> Crotonoyl-CoA + H2O | cytosol | 4.2.1.55 | g1533_t1 or g9413_t1 | -
Glycerate kinase | (R)-Glycerate + ATP => 3-Phospho-D-glycerate + ADP + H+ | cytosol | 2.7.1.31 | g6332_t1 | -

Subsystem: Glyoxylate and dicarboxylate metabolism